Glycerol degradation via glycerol kinase pathway in Pedobacter endophyticus

Class: Polyol metabolism. Proteins placed by automatic annotation (unreviewed entries).

Sub-pathway: sn-glycerol 3-phosphate from glycerol
Step 1 of 1: glycerol kinase (EC 2.7.1.30). Genes: glpK (IZT61_00555, A0A7S9KZP3)
  glycerol + ATP = sn-glycerol 3-phosphate + ADP + H(+) [RHEA:21644]
